Methylamine degradation in Roseibium aggregatum

Class: One-carbon metabolism. Proteins placed by automatic annotation (unreviewed entries).

Other members. Genes: LAL4801_01522 (A0A0M6XZ18)
